# RNA biosynthesis > RNA polymerase I-dependent transcription > transcription termination factor (TTF1)

Organism: Petunia axillaris
Source: MapMan bin assignment (PLAZA 5.0)

Genes assigned to this bin (14):
Peaxi162Scf00029g00131, Peaxi162Scf00102g00926, Peaxi162Scf00102g01055, Peaxi162Scf00102g01057, Peaxi162Scf00413g00068, Peaxi162Scf01390g00030, Peaxi162Scf01390g00031, Peaxi162Scf25743g00012, Peaxi162Scf25743g00022, Peaxi162Scf25743g00024, Peaxi162Scf25743g00028, Peaxi162Scf25743g00029, Peaxi162Scf25743g00030, Peaxi162Scf41047g00002

Identifier: 15.2.6
Parent bin: RNA biosynthesis > RNA polymerase I-dependent transcription
